Purine salvage in Orrella dioscoreae

Genome GCF_900089455.2 (Betaproteobacteria); 1 of 5 orthologous groups present.

- Apt, Adenine/guanine phosphoribosyltransferases (COG0503; EC 2.4.2.7): ODI_RS00500 (WP_067758273.1, 236 aa), ODI_RS02560 (WP_067756429.1, 188 aa)
Not found in this genome: DeoD (COG0813), XapA (COG0005), HptA (COG0634), Hpt1 (COG2236)
